Proteasome - Trichoplusia ni (cabbage looper)
KEGG pathway tnl03050
Organism: Trichoplusia ni (cabbage looper) (Eukaryotes > Animals > Insects > Lepidoptera)
Derived from the reference map by orthology, which does not show that the pathway is active here.
Class: Genetic Information Processing > Folding, sorting and degradation

The proteasome is a protein-destroying apparatus involved in many essential cellular functions, such as regulation of cell cycle, cell differentiation, signal transduction pathways, antigen processing for appropriate immune responses, stress signaling, inflammatory responses, and apoptosis. It is capable of degrading a variety of cellular proteins in a rapid and timely fashion and most substrate proteins are modified by ubiquitin before their degradation by the proteasome. The proteasome is a large protein complex consisting of a proteolytic core called the 20S particle and ancillary factors that regulate its activity in various ways. The most common form is the 26S proteasome containing one 20S core particle and two 19S regulatory particles that enable the proteasome to degrade ubiquitinated proteins by an ATP-dependent mechanism. Another form is the immunoproteasome containing two 11S regulatory particles, PA28 alpha and PA28 beta, which are induced by interferon gamma under the conditions of intensified immune response. Other regulatory particles include PA28 gamma and PA200. Although PA28 gamma also belongs to a family of activators of the 20S proteasome, it is localized within the nucleus and forms a homoheptamer. PA28 gamma has been implicated in the regulation of cell cycle progression and apoptosis. PA200 has been identified as a large nuclear protein that stimulates proteasomal hydrolysis of peptides.

## Genes
- Rpn3 (113493512): probable 26S proteasome non-ATPase regulatory subunit 3 [K03033]
- 113494135: 26S proteasome non-ATPase regulatory subunit 9 [K06693]
- Rpn5 (113491986): 26S proteasome non-ATPase regulatory subunit 12 [K03035]
- Rpn6 (113499054): 26S proteasome non-ATPase regulatory subunit 11 [K03036]
- Rpn7 (113493521): 26S proteasome non-ATPase regulatory subunit 6 [K03037]
- Rpn8 (113501489): 26S proteasome non-ATPase regulatory subunit 7 [K03038]
- Rpn11 (113492787): 26S proteasome non-ATPase regulatory subunit 14 [K03030]
- Rpn12 (113495567): 26S proteasome non-ATPase regulatory subunit 8 [K03031]
- Rpn10 (113492132): 26S proteasome non-ATPase regulatory subunit 4 [K03029]
- Rpn1 (113499000): 26S proteasome non-ATPase regulatory subunit 2 [K03028]
- Rpn13 (113501753): proteasomal ubiquitin receptor ADRM1 isoform X1 [K06691]
- 113507942: LOW QUALITY PROTEIN: proteasomal ubiquitin receptor ADRM1-like [K06691]
- Rpt1 (113499378): 26S proteasome regulatory subunit 7 [K03061]
- 113506702: LOW QUALITY PROTEIN: 26S proteasome regulatory subunit 4-like [K03062]
- Rpt2 (113506737): 26S proteasome regulatory subunit 4 [K03062]
- 113494345: 26S proteasome regulatory subunit 8 [K03066]
- 113494351: 26S proteasome regulatory subunit 8 [K03066]
- Rpt4 (113494826): 26S proteasome regulatory subunit 10B [K03064]
- Rpt5 (113504711): 26S proteasome regulatory subunit 6A-B [K03065]
- Rpt3 (113496212): 26S proteasome regulatory subunit 6B [K03063]
- REG (113498463): proteasome activator complex subunit 3 isoform X1 [K06698]
- 113498779: proteasome activator complex subunit 4B-like [K06699]
- 113498313: proteasome subunit alpha type-6-like [K02730; EC 3.4.25.1]
- Prosalpha2 (113505590): proteasome subunit alpha type-2 [K02726; EC 3.4.25.1]
- Prosalpha3 (113504569): proteasome subunit alpha type-4 [K02728; EC 3.4.25.1]
- Prosalpha4 (113493235): proteasome subunit alpha type-7-1 [K02731; EC 3.4.25.1]
- 113494133: proteasome subunit alpha type-7-like isoform X1 [K02731; EC 3.4.25.1]
- Prosalpha6 (113499985): proteasome subunit alpha type-1 [K02725; EC 3.4.25.1]
- Prosalpha7 (113495599): proteasome subunit alpha type-3 [K02727; EC 3.4.25.1]
- Prosbeta1 (113492907): proteasome subunit beta type-6 [K02738; EC 3.4.25.1]
- Prosbeta2 (113493286): proteasome subunit beta type-7-like [K02739; EC 3.4.25.1]
- Prosbeta3 (113493840): proteasome subunit beta type-3 [K02735; EC 3.4.25.1]
- Prosbeta4 (113495660): proteasome subunit beta type-2 [K02734; EC 3.4.25.1]
- 113507978: proteasome subunit beta type-2-like [K02734; EC 3.4.25.1]
- Prosbeta5 (113494173): proteasome subunit beta type-5 [K02737; EC 3.4.25.1]
- Prosbeta6 (113505281): proteasome subunit beta type-1 [K02732; EC 3.4.25.1]
- Prosbeta7 (113504182): proteasome subunit beta type-4 [K02736; EC 3.4.25.1]
- PI31 (113501817): proteasome inhibitor PI31 subunit [K06700]
- Pomp (113508412): proteasome maturation protein [K11599]
